Organism: Lodderomyces parapsilosis CDC317. Proteins placed by automatic annotation (unreviewed entries).

Sub-pathway: protoheme from protoporphyrin-IX
Step 1 of 1: protoporphyrin ferrochelatase (EC 4.98.1.1). Genes: CPAR2_406320 (G8BJL3)
  heme b + 2 H(+) = protoporphyrin IX + Fe(2+) [RHEA:22584]

Pathway: protoheme biosynthesis (porphyrin-containing compound metabolism) in Lodderomyces parapsilosis CDC317.
